MapMan bin: Enzyme classification > EC_2 transferases > EC_2.2 transferase transferring aldehyde or ketonic group
Species: Ceratophyllum demersum
Database: MapMan bin assignment (PLAZA 5.0)
Identifier: 50.2.2
Parent bin: Enzyme classification > EC_2 transferases

Genes assigned to this bin (2):
- CDE04G1696
- CDE12G0422
